superpathway of chorismate metabolism in Methylobacillus flagellatus KT
Subsystem of KBase model GCF_000013705.1, a genome-scale metabolic model of Methylobacillus flagellatus KT. It holds 3 reactions and 1 gene.
The model file names no subsystems; reactions are grouped by the subsystem or pathway that their identifiers have in BiGG, VMH, KEGG or MetaCyc, so a group may be only a fragment of its pathway.

1. GTP 7,8-8,9-dihydrolase, EC 3.5.4.16
   H2O + GTP => Formate + H+ + 7,8-Dihydroneopterin 3'-triphosphate  (cytosol)
   Genes: MFLA_RS10920

2. 1,4-dihydroxy-2-naphthoate octaprenyltransferase, EC 2.5.1.74
   1-4-Dihydroxy-2-naphthoate + Farnesylfarnesylgeraniol => CO2 + PPi + 2-Demethylmenaquinol 8  (cytosol)

3. S-adenosylmethione:2-demthylmenaquinole methyltransferase (menaquinone 8), EC 2.1.1.163
   S-Adenosyl-L-methionine + 2-Demethylmenaquinol 8 => S-Adenosyl-homocysteine + H+ + Menaquinol 8  (cytosol)